A KEGG organism pathway
Organism: Reichenbachiella agarivorans (Prokaryotes > Bacteria > Bacteroidota > Reichenbachiella)
Projected from a reference pathway through KEGG orthologs, so not all of it need apply to this organism.

Genes
* mfd (N6H18_05535): transcription-repair coupling factor [K03723; EC 5.6.2.4]
* uvrA (N6H18_05855): excinuclease ABC subunit UvrA [K03701]
* uvrA (N6H18_07170): excinuclease ABC subunit UvrA [K03701]
* uvrB (N6H18_15820): excinuclease ABC subunit UvrB [K03702]
* uvrC (N6H18_07310): excinuclease ABC subunit UvrC [K03703]
* N6H18_02660: UvrD-helicase domain-containing protein [K03657; EC 5.6.2.4]
* polA (N6H18_07130): DNA polymerase I [K02335; EC 2.7.7.7]
* ligA (N6H18_16305): NAD-dependent DNA ligase LigA [K01972; EC 6.5.1.2]

The pathway described above: Nucleotide excision repair - Reichenbachiella agarivorans
KEGG pathway rek03420
Class: Genetic Information Processing > Replication and repair
